Selenocysteinyl-tRNA(Sec) biosynthesis in Geothermobacter ehrlichii

Class: Aminoacyl-tRNA biosynthesis. Proteins placed by automatic annotation (unreviewed entries).

Sub-pathway: L-seryl-tRNA(Sec) from L-serine and tRNA(Sec)
Step 1 of 1: serine--tRNA ligase (EC 6.1.1.11). Genes: serS (EDC39_1198, A0A5D3WIZ5)
  tRNA(Sec) + L-serine + ATP = L-seryl-tRNA(Sec) + AMP + diphosphate + H(+) [RHEA:42580]
  tRNA(Ser) + L-serine + ATP = L-seryl-tRNA(Ser) + AMP + diphosphate + H(+) [RHEA:12292]

Sub-pathway: selenocysteinyl-tRNA(Sec) from L-seryl-tRNA(Sec) (bacterial route)
Step 1 of 1: L-seryl-tRNA(Sec) selenium transferase (EC 2.9.1.1). Genes: selA (EDC39_11559, A0A5D3WHF6)
  L-seryl-tRNA(Sec) + selenophosphate + H(+) = L-selenocysteinyl-tRNA(Sec) + phosphate [RHEA:22728]
